Polypeptide chain elongation in Paenibacillus piri

Class: Protein biosynthesis. Proteins placed by automatic annotation (unreviewed entries).

Other members. Genes: efp (E1757_05005, A0A4V2ZU10)
